# Integrin signaling - Dermatophagoides farinae (American house dust mite)
KEGG pathway dfr04518
Organism: Dermatophagoides farinae (American house dust mite) (Eukaryotes > Animals > other Arthropods > Chelicerates)
Genes are placed on KEGG's reference pathway by orthology. The organism may not use every step.
Only part of this genome's gene assignments is listed here.

[Interactions and regulation (reference wiring, genes placed by orthology)]
* wb group (wb, LanA, LanB1, LanB2) activates 124492715 [ITGB1]/124500252 [ITGB1].
* Col4a1/124494570 [COL4A] activates 124492715 [ITGB1]/124500252 [ITGB1].
* wb group activates 124492715 [ITGB1]/124500252 [ITGB1].
* Col4a1/124494570 [COL4A] activates 124492715 [ITGB1]/124500252 [ITGB1].
* wb group activates 124492715 [ITGB1]/124500252 [ITGB1].
* Tsp activates 124492715 [ITGB1]/124500252 [ITGB1].
* wb group activates 124492715 [ITGB1]/124500252 [ITGB1].
* Tsp activates 124492715 [ITGB1]/124500252 [ITGB1].
* Col4a1/124494570 [COL4A] activates 124492715 [ITGB1]/124500252 [ITGB1].
* Col4a1/124494570 [COL4A] activates 124492715 [ITGB1]/124500252 [ITGB1].
* wb group activates 124492715 [ITGB1]/124500252 [ITGB1].
* Tsp activates the complex of 124492715 [ITGB1]/124500252 [ITGB1] + 124491899 [ITGA4].
* Tsp activates 124496646 [ITGA2B].
* Col4a1 group (Col4a1, Tsp, wb, LanA, LanB1, LanB2, 124494570 [COL4A], 124491628 [C3]) activates the complex of 124492715 [ITGB1]/124500252 [ITGB1] + 124496646 [ITGA2B]/124491899 [ITGA4]/124499270 [ITGA8].
* The complex of 124492715 [ITGB1]/124500252 [ITGB1] + 124496646 [ITGA2B]/124491899 [ITGA4]/124499270 [ITGA8] activates jbug/cher/124499851 [FLNA], rhea, Vinc, Pax, Actn, the complex of parvin + stck + Ilk, Fak and 124494745 [SRC]/124496865 [SRC].
* 124494745 [SRC]/124496865 [SRC] activates Pi3K92E group (Pi3K92E, 124490550 [PIK3R1_2_3], 124497231 [PIK3R1_2_3], 124500072 [PIK3CA_B_D]).
* Pi3K92E group indirectly activates Akt.
* Akt activates mTor by phosphorylation.
* Fak activates Pi3K92E group.
* Ilk inhibits 124492644 [GSK3B]/124496847 [GSK3B] by phosphorylation.
* Ilk activates Akt by phosphorylation.
* 124492644 [GSK3B]/124496847 [GSK3B] inhibits arm by phosphorylation.
* Egfr group (Egfr, 124500602 [FLT1], 124499454 [MET], 124497508 [PDGFRA]) binds 124492920 [NCK2].
* 124492920 [NCK2] binds stck.

[Genes]
* Pi3K92E (124495310): phosphatidylinositol 4,5-bisphosphate 3-kinase catalytic subunit beta isoform-like [K00922; EC 2.7.1.153]
* 124500072: phosphatidylinositol 4,5-bisphosphate 3-kinase catalytic subunit alpha isoform-like [K00922; EC 2.7.1.153]
* arm (124489873): catenin beta 1 [K02105]
* 124490550: ras guanine nucleotide exchange factor B-like [K02649]
* 124497231: phosphatidylinositol 3-kinase regulatory subunit alpha-like [K02649]
* 124492644: glycogen synthase kinase-3-like [K03083; EC 2.7.11.26]
* 124496847: glycogen synthase kinase-3-like [K03083; EC 2.7.11.26]
* 124491628: complement C3-like isoform X1 [K03990]
* Egfr (124495381): epidermal growth factor receptor-like isoform X1 [K04361; EC 2.7.10.1]
* 124497508: vascular endothelial growth factor receptor kdr-like [K04363; EC 2.7.10.1]
* 124492717: ras-related protein ced-10-like [K04392]
* 124497010: ras-related C3 botulinum toxin substrate 1-like isoform X1 [K04392]
* 124497193: ras-related C3 botulinum toxin substrate 1 [K04392]
* 124500545: cdc42 homolog [K04393]
* jbug (124491422): filamin-A [K04437]
* cher (124499680): filamin-A [K04437]
* 124499851: filamin-A [K04437]
* Akt (124495108): RAC-gamma serine/threonine-protein kinase-like [K04456; EC 2.7.11.1]
* Tsp (124494900): cartilage oligomeric matrix protein-like [K04659]
* 124500602: fibroblast growth factor receptor 3-like [K05096; EC 2.7.10.1]
* 124499454: hepatocyte growth factor receptor-like [K05099; EC 2.7.10.1]
* LanB2 (124494638): laminin, gamma 1 [K05635]
* wb (124492183): laminin, alpha 1/2 [K05637]
* Actn (124493099): alpha-actinin-like isoform X1 [K05699]
* Vinc (124495753): vinculin [K05700]
* 124494745: tyrosine-protein kinase Src64B-like [K05704; EC 2.7.10.2]
* 124496865: LOW QUALITY PROTEIN: tyrosine-protein kinase Src-2-like [K05704; EC 2.7.10.2]
* 124492715: integrin beta-1-like [K05719]
* 124500252: integrin beta-PS-like [K05719]
* Fak (124493116): LOW QUALITY PROTEIN: uncharacterized protein LOC124493116 [K05725; EC 2.7.10.2]
* Pax (124499590): paxillin [K05760]
* 124494570: collagen type IV alpha [K06237]
* Col4a1 (124494857): collagen type IV alpha [K06237]
* LanA (124490544): laminin, alpha 3/5 [K06240]
* LanB1 (124490691): laminin, beta 2 [K06243]
* rhea (124491169): talin [K06271]
* Ilk (124490475): integrin-linked protein kinase-like [K06272; EC 2.7.11.1]
* parvin (124490966): parvin [K06275]
* 124496646: integrin alpha 2B [K06476]
* 124491899: integrin alpha 4 [K06483]
* 124499270: integrin alpha 8 [K06584]
* mTor (124498599): serine/threonine-protein kinase Tor [K07203; EC 2.7.11.1]
* 124492920: NCK adaptor protein 2 [K19862]
* stck (124495367): LIM and senescent cell antigen-like-containing domain protein 1/2 [K23354]
